EMBL GEMs Borrelia anserina Es: Methionine Metabolism
Organism: Borrelia anserina Es
8 reactions and 4 genes.
The model file names no subsystems; reactions are grouped by the subsystem or pathway that their identifiers have in BiGG, VMH, KEGG or MetaCyc, so a group may be only a fragment of its pathway.

reaction | equation | compartment | EC | gene rule | PMID
S-adenosylhomocysteine nucleosidase | S-Adenosyl-L-homocysteine + H2O => Adenine + S-Ribosyl-L-homocysteine | cytosol | 3.2.2.9 | WP_025419562.1 or WP_075550367.1 | -
S-ribosylhomocysteine cleavage enzyme | S-Ribosyl-L-homocysteine => 4,5-dihydroxy-2,3-pentanedione + L-Homocysteine | cytosol | 4.4.1.21 | WP_025419564.1 | -
4,5-dihydroxy-2,3-pentanedione cyclization (spontaneous) | 4,5-dihydroxy-2,3-pentanedione => (2R,4S)-2-methyl-2,4-dihydroxydihydrofuran-3-one | cytosol | - | none (spontaneous) | -
(2R,4S)-2-methyl-2,3,3,4-tetrahydroxytetrahydrofuran synthesis (spontaneous) | H2O + (2R,4S)-2-methyl-2,4-dihydroxydihydrofuran-3-one => (2R,4S)-2-methyl-2,3,3,4-tetrahydroxytetrahydrofuran | cytosol | - | none (spontaneous) | -
Homocysteine S-methyltransferase | S-Adenosyl-L-methionine + L-Homocysteine => S-Adenosyl-L-homocysteine + H+ + L-Methionine | cytosol | 2.1.1.10 | - | -
Methionine adenosyltransferase | ATP + H2O + L-Methionine => S-Adenosyl-L-methionine + Phosphate + Diphosphate | cytosol | 2.5.1.6 | WP_025419563.1 | -
Methionine oxidation (spontaneous) | Hydrogen peroxide + L-Methionine => H2O + L-Methionine Sulfoxide | cytosol | - | none (spontaneous) | -
L-methionine-S-oxide reductase | L-Methionine Sulfoxide + Reduced thioredoxin => H2O + L-Methionine + Oxidized thioredoxin | cytosol | 1.8.4.14 | - | -